Glycine and Serine Metabolism in Euryhalocaulis caribicus JL2009
Subsystem of EMBL GEMs Euryhalocaulis caribicus JL2009, a genome-scale metabolic model of Euryhalocaulis caribicus JL2009. It holds 9 reactions and 9 genes.
The model file names no subsystems; reactions are grouped by the subsystem or pathway that their identifiers have in BiGG, VMH, KEGG or MetaCyc, so a group may be only a fragment of its pathway.

1. D-serine dehydrogenase
   NADP+ + D-Serine <=> 2-Aminomalonate semialdehyde + H+ + NADPH  (cytosol)
   Genes: WP_027068517.1

2. L-serine dehydrogenase, EC 1.1.1.276
   NADP+ + L-Serine <=> 2-Aminomalonate semialdehyde + H+ + NADPH  (cytosol)
   Genes: WP_027068517.1

3. Phosphoglycerate dehydrogenase, EC 1.1.1.95
   3-Phospho-D-glycerate + NAD+ => 3-Phosphohydroxypyruvate + H+ + NADH  (cytosol)
   Genes: WP_027068583.1

4. Phosphoserine transaminase, EC 2.6.1.52
   3-Phosphohydroxypyruvate + L-Glutamate => 2-Oxoglutarate + O-Phospho-L-serine  (cytosol)
   Genes: WP_022697623.1

5. Phosphoserine phosphatase (L-serine), EC 3.1.3.3
   H2O + O-Phospho-L-serine => Phosphate + L-Serine  (cytosol)
   Genes: WP_081639624.1

6. Glycine hydroxymethyltransferase, reversible, EC 2.1.2.1
   L-Serine + 5,6,7,8-Tetrahydrofolate <=> Glycine + H2O + 5,10-Methylenetetrahydrofolate  (cytosol)
   Genes: WP_022698033.1

7. Glycine C-acetyltransferase, EC 2.3.1.37
   Acetyl-CoA + Glycine <=> L-2-Amino-3-oxobutanoate + CoA  (cytosol)
   Genes: WP_022698101.1 or WP_022698801.1

8. L-serine deaminase, EC 4.3.1.19
   L-Serine => Ammonium + Pyruvate  (cytosol)
   Genes: WP_022697988.1

9. L-threonine dehydrogenase, EC 1.1.1.103
   NAD+ + L-Threonine => L-2-Amino-3-oxobutanoate + H+ + NADH  (cytosol)
   Genes: WP_022698099.1

Genes: WP_027068517.1, WP_022698033.1, WP_022698101.1, WP_022698801.1, WP_027068583.1, WP_022697623.1, WP_081639624.1, WP_022697988.1, WP_022698099.1